Tetrapyrrole biosynthesis I

Organism: Ostreococcus lucimarinus
Source: Plant Reactome R-OLU-4827054; GO: tetrapyrrole biosynthetic process (GO:0033014)

Inferred computationally, by protein orthology, from the curated rice pathway; names of forms and residue numbers follow that pathway's proteins.

Parent pathway: Cofactor biosyntheses

Steps in order:

1. glutamate-1-semialdehyde 2,1-aminomutase
glutamate-1-semialdehyde -> 5-amino-levulinate
Location: plastid stroma
Enzyme or catalyst: OSTLU_28523, glutamate-1-semialdehyde 2,1-aminomutase activity (EC 5.4.3.8)
Where:
  glutamate-1-semialdehyde = (S)-4-amino-5-oxopentanoic acid
  5-amino-levulinate = 5-ammoniolevulinate
Next: step 2

2. porphobilinogen synthase
2 5-amino-levulinate -> PBG + 2 H2O
Location: plastid stroma
Enzyme or catalyst: OSTLU_28845, porphobilinogen synthase activity (EC 4.2.1.24)
Where:
  PBG = porphobilinogen(1-)
Next: step 3

3. hydroxymethylbilane synthase
4 PBG + H2O -> 4 NH3 + HMBL
Location: plastid stroma
Enzyme or catalyst: OSTLU_31592, hydroxymethylbilane synthase activity (EC 2.5.1.61)
Where:
  HMBL = preuroporphyrinogen(8-)
Next: step 4

4. uroporphyrinogen-III synthase
HMBL -> H2O + uroporphyrinogen-III
Location: plastid stroma
Enzyme or catalyst: OSTLU_5668, uroporphyrinogen-III synthase activity (EC 4.2.1.75)

Members (4): OSTLU_28523, OSTLU_28845, OSTLU_31592, OSTLU_5668